Organism: Lentzea albida. Proteins placed by automatic annotation (unreviewed entries).

Member: diacylglycerol O-acyltransferase (EC 2.3.1.20). Genes: SAMN04488000_103357 (A0A1H9H1M2), SAMN04488000_10456 (A0A1H9I6M4), SAMN04488000_105388 (A0A1H9KLG5), SAMN04488000_11111 (A0A1H9R9M3), SAMN04488000_11133 (A0A1H9RBR4)
  an acyl-CoA + a 1,2-diacyl-sn-glycerol = a triacyl-sn-glycerol + CoA [RHEA:10868]

Pathway: triacylglycerol biosynthesis (glycerolipid metabolism) in Lentzea albida.
